One subsystem of EMBL GEMs Allokutzneria albata DSM 44149, a genome-scale metabolic model of Allokutzneria albata DSM 44149: 3 reactions and 2 genes.
The model file names no subsystems; reactions are grouped by the subsystem or pathway that their identifiers have in BiGG, VMH, KEGG or MetaCyc, so a group may be only a fragment of its pathway.

reaction | equation | compartment | EC | gene rule | PMID
Dehydrogluconokinase | ATP + 2 H+ + 2-Dehydro-D-gluconate => ADP + 6-Phospho-2-dehydro-D-gluconate | cytosol | 2.7.1.13 | WP_043813183.1 | -
Phosphogluconate 2 dehydrogenase | NADPH + 6-Phospho-2-dehydro-D-gluconate <=> 6-Phospho-D-gluconate + 2 H+ + NADP+ | cytosol | 1.1.1.43 | WP_081900476.1 | -
GADktpp | FAD [cytosol] + D-Gluconate [periplasm] <=> FADH2 [cytosol] + 2-Dehydro-D-gluconate [periplasm] | several | 1.1.99.3 | - | -

Subsystem: Glycolysis